# Cellular respiration > oxidative phosphorylation > NADH dehydrogenase complex > non-core modules > alpha subcomplex > component NDUFA3

Organism: Punica granatum
Source: MapMan bin assignment (PLAZA 5.0)

Genes assigned to this bin (1):
- PGR042G1917

Identifier: 2.4.1.4.1.3
Parent bin: Cellular respiration > oxidative phosphorylation > NADH dehydrogenase complex > non-core modules > alpha subcomplex
